MapMan bin: Protein modification > phosphorylation > protein kinase (Haspin)
Species: Arabidopsis thaliana
Database: MapMan bin assignment (MapMan store resource 532)
Identifier: 18.4.11
Parent bin: Protein modification > phosphorylation

Genes assigned to this bin (1):
- Haspin (Protein kinase superfamily protein)
